# AGRN
Organism: Homo sapiens
Evidence: text mining, prediction, high-throughput screens or automatic expansion of pathway diagrams; not curated as such by hand
Identifier: O00468
Protein name: Agrin

Text-mined or predicted regulation:
- CTCF (Transcriptional repressor CTCF) regulates transcription of AGRN [PAZAR, DoRothEA confidence D; PMID 20219941, 21795385]
- HNF4A (Hepatocyte nuclear factor 4-alpha) regulates transcription of AGRN [PAZAR, DoRothEA confidence D; PMID 21646355]
- MITF (Microphthalmia-associated transcription factor) regulates transcription of AGRN [PAZAR, DoRothEA confidence D; PMID 21258399]
- Transcription factors without a cited paper, each regulates transcription of AGRN: BCL11A, CEBPD, CREM, CTCFL, ELF1, HMGN3, KDM5B, KLF13, MBD2, NFYB, NR1H2, NR2F1, NRF1, PAX5, PRDM14, RELA, SNAI2, SREBF2, SRF, THAP1, TP63, ZEB1, ZKSCAN1, ZNF740 [ReMap, DoRothEA confidence D]; E2F6, E2F7, KLF1, KLF9, MAZ [HOCOMOCO, ReMap, DoRothEA confidence C]; EGR1 [PAZAR, ReMap, DoRothEA confidence B]; ESR1, TFAP2C, VDR [PAZAR, DoRothEA confidence D]; FOS [HOCOMOCO, PAZAR, DoRothEA confidence C]; KLF5, ZBTB7A [JASPAR, ReMap, DoRothEA confidence C]; MYC, STAT2 [ENCODE-proximal]; STAT1 [ENCODE-proximal, ReMap, DoRothEA confidence D]; TCF3 [ARACNe-GTEx, ReMap, DoRothEA confidence C]; ZNF263 [HOCOMOCO, JASPAR, PAZAR, ReMap, DoRothEA confidence B]